DTTP biosynthesis in Colletotrichum simmondsii

Class: Pyrimidine metabolism. Proteins placed by automatic annotation (unreviewed entries).

Member: thymidylate synthase (EC 2.1.1.45). Genes: CSIM01_01300 (A0A135TAG5)
  dUMP + (6R)-5,10-methylene-5,6,7,8-tetrahydrofolate = 7,8-dihydrofolate + dTMP [RHEA:12104]
